# Cell cycle organisation > germline development > male germ cell division > E3 ubiquitin protein ligase (APD)

Organism: Vaccinium macrocarpon
Source: MapMan bin assignment (PLAZA 5.0)

Genes assigned to this bin (3):
- vmacro02959
- vmacro04576
- vmacro08875

Identifier: 13.7.1.4
Parent bin: Cell cycle organisation > germline development > male germ cell division
